CDP-diacylglycerol biosynthesis in Legionella oakridgensis ATCC 33761 = DSM 21215

Class: Phospholipid metabolism. Proteins placed by automatic annotation (unreviewed entries).

Sub-pathway: CDP-diacylglycerol from sn-glycerol 3-phosphate
Step 3 of 3: phosphatidate cytidylyltransferase (EC 2.7.7.41). Genes: uppS (Loa_02343, W0BDF7)
  a 1,2-diacyl-sn-glycero-3-phosphate + CTP + H(+) = a CDP-1,2-diacyl-sn-glycerol + diphosphate [RHEA:16229]
